# RNA processing > RNA surveillance > exosome complex > associated co-factor activities > SUPERKILLER (SKI) regulation complex > component SKI3

Organism: Solanum lycopersicum
Source: MapMan bin assignment (PLAZA 5.0)

Genes assigned to this bin (1):
- Solyc04g082980.2

Identifier: 16.4.1.2.6.2
Parent bin: RNA processing > RNA surveillance > exosome complex > associated co-factor activities > SUPERKILLER (SKI) regulation complex
